Organism: Calamus simplicifolius
Source: MapMan bin assignment (PLAZA 5.0)

Genes assigned to this bin (1):
- CALSI_Maker00031018

MapMan bin: Protein biosynthesis > ribosome biogenesis > small ribosomal subunit (SSU) > SSU processome > pre-40S ribosomal subunit nuclear assembly > assembly factor (RRP5)
Identifier: 17.1.3.2.1.9
Parent bin: Protein biosynthesis > ribosome biogenesis > small ribosomal subunit (SSU) > SSU processome > pre-40S ribosomal subunit nuclear assembly
